Phospholipid metabolism in Halopseudomonas litoralis

Class: Lipid metabolism. Proteins placed by automatic annotation (unreviewed entries).

Member: acyl phosphate:glycerol-3-phosphate acyltransferase (EC 2.3.1.275). Genes: plsY (SAMN05216198_2821, A0A1H1V6N5)
  an acyl phosphate + sn-glycerol 3-phosphate = a 1-acyl-sn-glycero-3-phosphate + phosphate [RHEA:34075]
Member: phosphate acyltransferase (EC 2.3.1.274). Genes: plsX (SAMN05216198_1811, A0A1H1RPN2)
  a fatty acyl-[ACP] + phosphate = an acyl phosphate + holo-[ACP] [RHEA:42292]
